Pathway: Styrene degradation - Nitratireductor rhodophyticola
KEGG pathway nrh00643
Organism: Nitratireductor rhodophyticola (Prokaryotes > Bacteria > Alphaproteobacteria > Nitratireductor)
Derived from the reference map by orthology, which does not show that the pathway is active here.
Class: Metabolism > Xenobiotics biodegradation and metabolism

Reactions
  Homogentisate => 4-Maleylacetoacetate. Homogentisate + Oxygen <=> 4-Maleylacetoacetate (R02519, EC 1.13.11.5). Catalysed by homogentisate 1,2-dioxygenase: hmgA (T8J41_01085).
  4-Maleylacetoacetate <=> 4-Fumarylacetoacetate (R03181, EC 5.2.1.2). Catalysed by maleylacetoacetate isomerase: maiA (T8J41_04715), maiA (T8J41_16670).
  4-Fumarylacetoacetate => Fumarate + Acetoacetate. Acetoacetate + Fumarate <=> 4-Fumarylacetoacetate + H2O (R01364, EC 3.7.1.2). Catalysed by fumarylacetoacetate (FAA) hydrolase: T8J41_01080.
  Acrylic acid => Propenoyl-CoA. Acetyl-CoA + Acrylic acid <=> Acetate + Propenoyl-CoA (R05509, EC 2.8.3.12). Catalysed by glutaconate CoA-transferase, subunit A: T8J41_10100; glutaconate CoA-transferase, subunit B: T8J41_10105.
  Acrylamide => Acrylic acid. Acrylic acid + Ammonia <=> Acrylamide + H2O (R05551, EC 3.5.1.4). Catalysed by amidase: T8J41_10690.
  3-Vinylcatechol => 2-Hydroxy-6-oxoocta-2,4,7-trienoate. 3-Vinylcatechol + Oxygen <=> 2-Hydroxy-6-oxoocta-2,4,7-trienoate (R05404, EC 1.13.11.2). Catalysed by catechol 2,3-dioxygenase: T8J41_16985.
  2-Phenylacetamide => Phenylacetic acid. 2-Phenylacetamide + H2O <=> Phenylacetic acid + Ammonia (R02540, EC 3.5.1.4). Catalysed by amidase: T8J41_10690.
  Phenylacetonitrile => Phenylacetic acid. Phenylacetonitrile + 2 H2O <=> Phenylacetic acid + Ammonia (R07855, EC 3.5.5.1). Catalysed by nitrilase: T8J41_02290.
